esterified suberin biosynthesis

Organism: Hordeum vulgare subsp. vulgare
Source: BarleyCyc enzyme list, placed on PMN pathways by enzyme name (computationally predicted pathway/genome database)

Identifier: PWY-7120
Pathway class: Metabolic Clusters; Plant Cell Structures
Linked pathways: 16-hydroxypalmitate -> suberin monomers biosynthesis
Evidence in the reference record: experimental
References: PMID 19759341, 19846769, 17259262

Summary (from the reference record of this pathway):
Suberin is a polymeric plant cell wall constituent mainly found in the epidermal tissues of underground plant parts. Suberin consists of two domains, a polyaromatic and a polyaliphatic domain. The polyaromatics are predominately located within the primary cell wall, and the polyaliphatics are located between the primary cell wall and the plasmalemma. The two domains are supposed to be cross-linked. Esterification of the different aliphatic monomers to the aromatic components and glycerol may be an important means of achieving the cross-linking that is required to form a protective hydrophobic polymeric matrix [PMID 19846769].

Steps:
1. feruloyl-CoA + 16-hydroxypalmitate => coenzyme A + 16-feruloyloxypalmitate (EC 2.3.1.188; RXN-10749)
   enzyme: omega-hydroxypalmitate O-feruloyl transferase, encoded by HORVU.MOREX.r3.2HG0130240, HORVU.MOREX.r3.2HG0130270, HORVU.MOREX.r3.3HG0224280

Genes (3): HORVU.MOREX.r3.2HG0130240, HORVU.MOREX.r3.2HG0130270, HORVU.MOREX.r3.3HG0224280
